Clusters of the STRING functional association network
Organism: Mesocricetus auratus

Mixed, incl. Negative regulation of synapse maturation, and Outer dense fiber: Ect2l, Sult6b2, Fgd5, Flacc1, Arhgef15
Mixed, incl. DOK4/5/6, PH domain, and Regulation of protein import: Arhgef5, Dok4, Coro6, Arhgap28, Nuak2
Mixed, incl. Actin filament severing, and SH3-binding, glutamic acid-rich protein: ENSMAUP00000000361, ENSMAUP00000000708, Svil, Mob3b, Fgd2, Glipr2, Crip1, Tbck, Sh3bgrl3, Crip2
Mixed, incl. SH3-binding, glutamic acid-rich protein, and Villin headpiece domain: ENSMAUP00000000361, Svil, Mob3b, Tbck, Sh3bgrl3
Mixed, incl. Cellular response to UV-B, and Allergen V5/Tpx-1-related, conserved site: ENSMAUP00000000708, Fgd2, Glipr2, Crip1, Crip2
Mixed, incl. FEZ-like protein, and Cerebellar molecular layer morphogenesis: Fez2, Csmd1, Scoc, Fez1, Znf365, Kcnt2
O-linked glycosylation of mucins, and UDP-galactosyltransferase activity: B3gnt9, St3gal1, B3galnt1, Gcnt7, Gcnt1, B3gnt2, Galnt3, B3galt2, B3gnt8, Gcnt3, St6galnac1, St6galnac2, St3gal4, B3gnt4, C1galt1, B4galt2, Galnt7, Galnt12, Ggta1, Galntl6, Galnt14, ENSMAUP00000011964, LOC101832578, Galnt17, Fut1, LOC101843753, B3gnt5, Lalba, B4galt3, St3gal2, Galnt11, St6gal1, B4galt5, Galnt15, Sec1, B4galt1, Gcnt2, Galnt5, C1galt1c1, ENSMAUP00000016765, Fut4, Galnt6, Galnt1, B3gnt6, Gcnt4, B3galt1, Fut9, B3gnt3, Galnt16, Galnt2, B4galt4, St6gal2, St3gal3, A4galt, Fut7, A3galt2, B3galt4, Mgat5b, Galnt10
Glycosphingolipid biosynthesis - lacto and neolacto series, and Protein sialylation: St3gal1, B3galnt1, Gcnt1, B3gnt2, B3galt2, St3gal4, B3gnt4, B4galt2, Ggta1, Fut1, B3gnt5, Lalba, B4galt3, St3gal2, St6gal1, B4galt5, Sec1, B4galt1, Gcnt2, Fut4, Gcnt4, B3galt1, Fut9, B3gnt3, B4galt4, St6gal2, St3gal3, A4galt, Fut7, A3galt2, B3galt4, Mgat5b
Glycosphingolipid biosynthesis - lacto and neolacto series, and Beta-galactoside alpha-2,6-sialyltransferase activity: B3gnt2, B3galt2, St3gal4, B3gnt4, B4galt2, Ggta1, Fut1, Lalba, B4galt3, St6gal1, Sec1, B4galt1, Gcnt2, Fut4, B3galt1, Fut9, B3gnt3, B4galt4, St6gal2, St3gal3, Fut7, A3galt2, Mgat5b
Glycosphingolipid biosynthesis - lacto and neolacto series: B3gnt2, B3galt2, St3gal4, B3gnt4, Ggta1, Fut1, Sec1, Gcnt2, Fut4, B3galt1, Fut9, B3gnt3, B4galt4, Fut7, A3galt2
Fucosyltransferase activity, and N-acetyllactosaminide beta-1,3-N-acetylglucosaminyltransferase activity: B3gnt2, B3gnt4, Fut1, Sec1, Gcnt2, Fut4, Fut9, B3gnt3, B4galt4, Fut7
4-galactosyl-N-acetylglucosaminide 3-alpha-L-fucosyltransferase activity, and Glycosyl transferase family 11: Fut1, Fut4, B3gnt3, B4galt4, Fut7
N-acetyllactosaminide 3-alpha-galactosyltransferase activity, and Galactolipid biosynthetic process: B3galt2, St3gal4, Ggta1, B3galt1, A3galt2
Subapical complex: Mpp5, Crb1, Crb2, Crb3, Patj
Mixed, incl. Lactose synthase activity, and Beta-galactoside alpha-2,6-sialyltransferase activity: B4galt2, Lalba, B4galt3, St6gal1, B4galt1, St6gal2, St3gal3, Mgat5b
Ganglioside biosynthetic process via lactosylceramide, and beta-1,3-galactosyl-O-glycosyl-glycoprotein beta-1,6-N-acetylglucosaminyltransferase activity: St3gal1, Gcnt1, St3gal2, B4galt5, Gcnt4, B3galt4
Mucin type O-glycan biosynthesis: B3gnt9, Gcnt7, Galnt3, B3gnt8, Gcnt3, St6galnac1, C1galt1, Galnt7, Galnt12, Galntl6, Galnt14, LOC101832578, Galnt17, LOC101843753, Galnt11, Galnt15, Galnt5, C1galt1c1, ENSMAUP00000016765, Galnt6, Galnt1, B3gnt6, Galnt16, Galnt2, Galnt10
N-acetylgalactosaminyltransferase, and O-glycan processing, core 1: B3gnt9, Gcnt7, Galnt3, B3gnt8, Gcnt3, St6galnac1, C1galt1, Galnt7, Galnt12, Galnt14, Galnt17, Galnt11, Galnt15, Galnt5, C1galt1c1, Galnt6, B3gnt6, Galnt16, Galnt2, Galnt10
Mucin type O-glycan biosynthesis: Galnt3, B3gnt8, Gcnt3, St6galnac1, C1galt1, Galnt7, Galnt12, Galnt14, Galnt11, C1galt1c1, Galnt6, B3gnt6, Galnt16, Galnt2, Galnt10
Mucin type O-glycan biosynthesis: Galnt3, Gcnt3, St6galnac1, C1galt1, Galnt7, C1galt1c1, Galnt6, B3gnt6, Galnt16, Galnt2
O-glycan processing, core 1, and alpha-N-acetylgalactosaminide alpha-2,6-sialyltransferase activity: St6galnac1, C1galt1, C1galt1c1, B3gnt6, Galnt2
Glycosphingolipid biosynthesis - ganglio series, and Alpha-(1, 3)-fucosyltransferase, metazoan: St6galnac5, Slc33a1, B4galnt2, ENSMAUP00000006826, Tbc1d32, Fam149b1, St8sia1, St6galnac4, St8sia5, St3gal5, Fam149a, Hexd, B4galnt1, Fut10, Fut11
Ganglioside GM2 synthase, and Thioester transport: Slc33a1, B4galnt2, St8sia1, St3gal5, B4galnt1
N-acetyl-beta-D-galactosaminidase activity, and Alpha-(1, 3)-fucosyltransferase, metazoan: Tbc1d32, Fam149b1, Fam149a, Hexd, Fut10, Fut11
Alpha-mannosidase activity, and Glycosyl transferase family 54: Mgat4b, Man1a2, Man2a2-2, Mgat4f, Mgat4c, Man1a1, Mgat4d, Mgat2, Man2a1, Man2b2, Man1b1, Fut8, Mgat5, Ccnb1ip1, Man2a2, Man1c1, Mgat4a, Man2c1
Alpha-mannosidase activity, and N-glycan fucosylation: Man1a2, Man2a2-2, Man1a1, Mgat2, Man2a1, Man2b2, Man1b1, Fut8, Ccnb1ip1, Man2a2, Man1c1, Man2c1
Reactions specific to the complex N-glycan synthesis pathway: Man2a2-2, Mgat2, Man2a1, Fut8, Ccnb1ip1
Glycosyl transferase family 54: Mgat4b, Mgat4c, Mgat4d, Mgat5, Mgat4a
Proteoglycan biosynthetic process, and HS-GAG biosynthesis: Hs6st2, Chst10, Gpc4, Pxylp1, Extl2, Gpc6, LOC101840565, Chpf, B4galt7, Hs3st3b1, Chst8, B4galnt4, Sdc1, Chst15, Chsy3, Chst12, B3galt6, Hs2st1, B4galnt3, B3gat1, Ext2, Ndst3, Sdc3, Hs3st1, Hs3st5, Hs3st4, Hs6st3, Chst1, Extl1, Hs3st2, B3gat2, Chst9, Xylt1, Extl3, Hs3st3a1, Glce, Ext1, LOC101840873, Csgalnact1, Chst11, Gpc1, Chsy1, Chst7, Ndst1, Chpf2, Cspg4, Sdc2, Ndst2, Hs3st6, Csgalnact2, Gpc2, Hs6st1, Xylt2, Lrrtm4, Chst13
Glycosaminoglycan biosynthesis - heparan sulfate / heparin, and Heparan sulfate: Hs6st2, Gpc4, Extl2, Gpc6, LOC101840565, B4galt7, Hs3st3b1, Sdc1, B3galt6, Hs2st1, Ext2, Ndst3, Sdc3, Hs3st1, Hs3st5, Hs3st4, Hs6st3, Extl1, Xylt1, Extl3, Hs3st3a1, Glce, Ext1, Gpc1, Ndst1, Sdc2, Ndst2, Hs3st6, Gpc2, Hs6st1, Xylt2, Lrrtm4
Glycosaminoglycan biosynthesis - heparan sulfate / heparin, and Heparan sulfate: Hs6st2, Gpc4, Extl2, Gpc6, LOC101840565, B4galt7, Sdc1, B3galt6, Hs2st1, Ext2, Ndst3, Sdc3, Hs6st3, Extl1, Xylt1, Extl3, Glce, Ext1, Gpc1, Ndst1, Sdc2, Ndst2, Gpc2, Hs6st1, Xylt2, Lrrtm4
HS-GAG biosynthesis: Gpc4, Extl2, Gpc6, LOC101840565, Sdc1, Hs2st1, Ext2, Ndst3, Sdc3, Hs6st3, Extl1, Extl3, Glce, Ext1, Gpc1, Ndst1, Sdc2, Ndst2, Gpc2, Hs6st1, Lrrtm4
HS-GAG biosynthesis: Gpc4, Gpc6, LOC101840565, Sdc1, Hs2st1, Ndst3, Sdc3, Glce, Gpc1, Ndst1, Sdc2, Ndst2, Gpc2, Hs6st1, Lrrtm4
Heparan sulfate: Sdc1, Hs2st1, Sdc3, Gpc1, Sdc2, Gpc2
Angiomotin, and Subapical complex: Amot, ENSMAUP00000003063, Mpdz, Nf2, Amotl1, Amotl2
[Heparan sulfate]-glucosamine N-sulfotransferase activity: LOC101840565, Ndst3, Glce, Ndst1, Ndst2
Exostosin-like: Extl2, Ext2, Extl1, Extl3, Ext1
Chondroitin sulfate proteoglycan biosynthetic process, and Carbohydrate sulfotransferase 8-10: Chst10, Chpf, Chst8, B4galnt4, Chst15, Chsy3, Chst12, B4galnt3, B3gat1, Chst1, B3gat2, Chst9, LOC101840873, Csgalnact1, Chst11, Chsy1, Chst7, Chpf2, Cspg4, Csgalnact2, Chst13
Chondroitin N-acetylgalactosaminyltransferase, and Carbohydrate sulfotransferase 8-10: Chst10, Chpf, Chst8, B4galnt4, Chsy3, B4galnt3, B3gat1, B3gat2, Chst9, Csgalnact1, Chst11, Chsy1, Chpf2, Cspg4, Csgalnact2, Chst13
glucuronosyl-N-acetylgalactosaminyl-proteoglycan 4-beta-N-acetylgalactosaminyltransferase activity, and Glycosyltransferase family 43: Chst10, Chpf, Chsy3, B3gat1, B3gat2, Csgalnact1, Chsy1, Chpf2, Cspg4, Csgalnact2
